Pathway: Galactose metabolism - Nosocomiicoccus ampullae
KEGG pathway namp00052
Organism: Nosocomiicoccus ampullae (Prokaryotes > Bacteria > Bacilli > Nosocomiicoccus)
Projected from a reference pathway through KEGG orthologs, so not all of it need apply to this organism.
Class: Metabolism > Carbohydrate metabolism

## Reactions
D-Tagatose 6-phosphate <=> D-Tagatose 1,6-bisphosphate. D-Tagatose 6-phosphate + ATP <=> D-Tagatose 1,6-bisphosphate + ADP (R03236, EC 2.7.1.11). Catalysed by 6-phosphofructokinase 1: pfkA (KPF49_04870).
D-Tagatose 6-phosphate <=> D-Tagatose 1,6-bisphosphate. CTP + D-Tagatose 6-phosphate <=> CDP + D-Tagatose 1,6-bisphosphate (R03237, EC 2.7.1.11). Catalysed by 6-phosphofructokinase 1: pfkA.
D-Tagatose 6-phosphate <=> D-Tagatose 1,6-bisphosphate. UTP + D-Tagatose 6-phosphate <=> UDP + D-Tagatose 1,6-bisphosphate (R03238, EC 2.7.1.11). Catalysed by 6-phosphofructokinase 1: pfkA.
D-Tagatose 6-phosphate <=> D-Tagatose 1,6-bisphosphate. ITP + D-Tagatose 6-phosphate <=> IDP + D-Tagatose 1,6-bisphosphate (R03239, EC 2.7.1.11). Catalysed by 6-phosphofructokinase 1: pfkA.
Sucrose => D-Glucose + D-Fructose. Sucrose + H2O <=> D-Fructose + D-Glucose (R00801, EC 3.2.1.26). Catalysed by beta-fructofuranosidase: KPF49_06375.
Raffinose => Melibiose. Raffinose + H2O <=> Melibiose + D-Fructose (R02410, EC 3.2.1.26). Catalysed by beta-fructofuranosidase: KPF49_06375.
Stachyose => D-Gal alpha 1->6D-Gal alpha 1->6D-Glucose. Stachyose + H2O <=> D-Gal alpha 1->6D-Gal alpha 1->6D-Glucose + D-Fructose (R03635, EC 3.2.1.26). Catalysed by beta-fructofuranosidase: KPF49_06375.
